AGORA2 Proteus vulgaris KCTC 2579: Glycerophospholipid metabolism (part 2 of 2)
Organism: Proteus vulgaris KCTC 2579
184 reactions and 32 genes.
Reactions are grouped by the subsystem they have in other AGORA2 strains.

95. anteisoheptadecanoyl-CDPdiacylglycerolsn-glycerol-3-phosphate 3-phosphatidyltransferase, EC 2.7.8.5
   CDP-1,2-dianteisoheptadecanoylglycerol (14-methyl-hexadecanoyl, anteiso-C17) + Glycerol 3-phosphate → CMP + proton + Phosphatidylglycerophosphate (14-methyl-hexadecanoyl, anteiso-C17)  (cytoplasm)
   Genes: Proteus_vulgaris_KCTC_2579__.RAST.CDS.14 or Proteus_vulgaris_KCTC_2579__.RAST.CDS.490 or Proteus_vulgaris_KCTC_2579__.RAST.CDS.1816

96. anteisoheptadecanoyl-Phosphatidylglycerophosphate phosphohydrolase, EC 3.1.3.27
   Water + Phosphatidylglycerophosphate (14-methyl-hexadecanoyl, anteiso-C17) → Phosphatidylglycerol (14-methyl-hexadecanoyl, anteiso-C17) + hydrogenphosphate  (cytoplasm)
   Genes: Proteus_vulgaris_KCTC_2579__.RAST.CDS.857

97. anteisoheptadecanoyl-CDPdiacylglycerol-serine O-phosphatidyltransferase, EC 2.7.8.8
   CDP-1,2-dianteisoheptadecanoylglycerol (14-methyl-hexadecanoyl, anteiso-C17) + L-serine → CMP + proton + Phosphatidylserine (14-methyl-hexadecanoyl, anteiso-C17)  (cytoplasm)
   Genes: Proteus_vulgaris_KCTC_2579__.RAST.CDS.2

98. anteisoheptadecanoyl-phosphatidylserine decarboxylase, EC 4.1.1.65
   proton + Phosphatidylserine (14-methyl-hexadecanoyl, anteiso-C17) → Carbon dioxide + Phosphatidylethanolamine (14-methyl-hexadecanoyl, anteiso-C17)  (cytoplasm)
   Genes: Proteus_vulgaris_KCTC_2579__.RAST.CDS.3277

99. isotetradecanoyl-glycerol-3-phosphate O-acyltransferase, EC 2.3.1.15
   Glycerol 3-phosphate + proton + fa1coa,Iso-C14:0 CoA Isotetradecanoyl-CoA → 1-isotetradecanoyl-sn-glycerol 3-phosphate (12-methyl-tridecanoyl, iso-C14) + Coenzyme A  (cytoplasm)
   Genes: Proteus_vulgaris_KCTC_2579__.RAST.CDS.2692 or (Proteus_vulgaris_KCTC_2579__.RAST.CDS.1165 and Proteus_vulgaris_KCTC_2579__.RAST.CDS.2448)

100. isotetradecanoyl-1-acylglycerol-3-phosphate O-acyltransferase, EC 2.3.1.51
   1-isotetradecanoyl-sn-glycerol 3-phosphate (12-methyl-tridecanoyl, iso-C14) + fa1coa,Iso-C14:0 CoA Isotetradecanoyl-CoA → Coenzyme A + proton + 1,2-diisotetradecanoyl-sn-glycerol 3-phosphate (12-methyl-tridecanoyl, iso-C14)  (cytoplasm)
   Genes: Proteus_vulgaris_KCTC_2579__.RAST.CDS.2427 or Proteus_vulgaris_KCTC_2579__.RAST.CDS.1817

101. isotetradecanoyl-phosphatidate cytidylyltransferase, EC 2.7.7.41
   CTP + proton + 1,2-diisotetradecanoyl-sn-glycerol 3-phosphate (12-methyl-tridecanoyl, iso-C14) → CDP-1,2-diisotetradecanoylglycerol (12-methyl-tridecanoyl, iso-C14) + Diphosphate  (cytoplasm)
   Genes: Proteus_vulgaris_KCTC_2579__.RAST.CDS.1818 or Proteus_vulgaris_KCTC_2579__.RAST.CDS.2365

102. isotetradecanoyl-CDPdiacylglycerolsn-glycerol-3-phosphate 3-phosphatidyltransferase, EC 2.7.8.5
   CDP-1,2-diisotetradecanoylglycerol (12-methyl-tridecanoyl, iso-C14) + Glycerol 3-phosphate → CMP + proton + Phosphatidylglycerophosphate (12-methyltridecanoyl, iso-C14)  (cytoplasm)
   Genes: Proteus_vulgaris_KCTC_2579__.RAST.CDS.490 or Proteus_vulgaris_KCTC_2579__.RAST.CDS.14 or Proteus_vulgaris_KCTC_2579__.RAST.CDS.1816

103. isotetradecanoyl-Phosphatidylglycerophosphate phosphohydrolase, EC 3.1.3.27
   Water + Phosphatidylglycerophosphate (12-methyltridecanoyl, iso-C14) → Phosphatidylglycerol (12-methyltridecanoyl, iso-C14) + hydrogenphosphate  (cytoplasm)
   Genes: Proteus_vulgaris_KCTC_2579__.RAST.CDS.857

104. isotetradecanoyl-CDPdiacylglycerol-serine O-phosphatidyltransferase, EC 2.7.8.8
   CDP-1,2-diisotetradecanoylglycerol (12-methyl-tridecanoyl, iso-C14) + L-serine → CMP + proton + Phosphatidylserine (12-methyl-tridecanoyl, iso-C14)  (cytoplasm)
   Genes: Proteus_vulgaris_KCTC_2579__.RAST.CDS.2

105. isotetradecanoyl-phosphatidylserine decarboxylase, EC 4.1.1.65
   proton + Phosphatidylserine (12-methyl-tridecanoyl, iso-C14) → Carbon dioxide + Phosphatidylethanolamine (12-methyl-tridecanoyl, iso-C14)  (cytoplasm)
   Genes: Proteus_vulgaris_KCTC_2579__.RAST.CDS.3277

106. isopentadecanoyl-glycerol-3-phosphate O-acyltransferase, EC 2.3.1.15
   Glycerol 3-phosphate + proton + fa3coa,Iso-C15:0 CoA Isopentadecanoyl-CoA → 1-isopentadecanoyl-sn-glycerol 3-phosphate (13-methyl-tetradecanoyl, iso-C15) + Coenzyme A  (cytoplasm)
   Genes: Proteus_vulgaris_KCTC_2579__.RAST.CDS.2692 or (Proteus_vulgaris_KCTC_2579__.RAST.CDS.2448 and Proteus_vulgaris_KCTC_2579__.RAST.CDS.1165)

107. isopentadecanoyl-1-acylglycerol-3-phosphate O-acyltransferase, EC 2.3.1.51
   1-isopentadecanoyl-sn-glycerol 3-phosphate (13-methyl-tetradecanoyl, iso-C15) + fa3coa,Iso-C15:0 CoA Isopentadecanoyl-CoA → Coenzyme A + proton + 1,2-diisopentadecanoyl-sn-glycerol 3-phosphate (13-methyl-tetradecanoyl, iso-C15)  (cytoplasm)
   Genes: Proteus_vulgaris_KCTC_2579__.RAST.CDS.1817 or Proteus_vulgaris_KCTC_2579__.RAST.CDS.2427

108. isopentadecanoyl-phosphatidate cytidylyltransferase, EC 2.7.7.41
   CTP + proton + 1,2-diisopentadecanoyl-sn-glycerol 3-phosphate (13-methyl-tetradecanoyl, iso-C15) → CDP-1,2-diisopentadecanoylglycerol (13-methyl-tetradecanoyl, iso-C15) + Diphosphate  (cytoplasm)
   Genes: Proteus_vulgaris_KCTC_2579__.RAST.CDS.1818 or Proteus_vulgaris_KCTC_2579__.RAST.CDS.2365

109. isopentadecanoyl-CDPdiacylglycerolsn-glycerol-3-phosphate 3-phosphatidyltransferase, EC 2.7.8.5
   CDP-1,2-diisopentadecanoylglycerol (13-methyl-tetradecanoyl, iso-C15) + Glycerol 3-phosphate → CMP + proton + Phosphatidylglycerophosphate (13-methyltetradecanoyl, iso-C15)  (cytoplasm)
   Genes: Proteus_vulgaris_KCTC_2579__.RAST.CDS.14 or Proteus_vulgaris_KCTC_2579__.RAST.CDS.490 or Proteus_vulgaris_KCTC_2579__.RAST.CDS.1816

110. isopentadecanoyl-Phosphatidylglycerophosphate phosphohydrolase, EC 3.1.3.27
   Water + Phosphatidylglycerophosphate (13-methyltetradecanoyl, iso-C15) → Phosphatidylglycerol (13-methyltetradecanoyl, iso-C15) + hydrogenphosphate  (cytoplasm)
   Genes: Proteus_vulgaris_KCTC_2579__.RAST.CDS.857

111. isopentadecanoyl-CDPdiacylglycerol-serine O-phosphatidyltransferase, EC 2.7.8.8
   CDP-1,2-diisopentadecanoylglycerol (13-methyl-tetradecanoyl, iso-C15) + L-serine → CMP + proton + Phosphatidylserine (13-methyl-tetradecanoyl, iso-C15)  (cytoplasm)
   Genes: Proteus_vulgaris_KCTC_2579__.RAST.CDS.2

112. isopentadecanoyl-phosphatidylserine decarboxylase, EC 4.1.1.65
   proton + Phosphatidylserine (13-methyl-tetradecanoyl, iso-C15) → Carbon dioxide + Phosphatidylethanolamine (13-methyl-tetradecanoyl, iso-C15)  (cytoplasm)
   Genes: Proteus_vulgaris_KCTC_2579__.RAST.CDS.3277

113. isohexadecanoyl-glycerol-3-phosphate O-acyltransferase, EC 2.3.1.15
   Glycerol 3-phosphate + proton + fa6coa,Iso-C16:0 CoA Isohexadecanoyl-CoA → 1-isohexadecanoyl-sn-glycerol 3-phosphate (14-methyl-pentadecanoyl, iso-C16) + Coenzyme A  (cytoplasm)
   Genes: Proteus_vulgaris_KCTC_2579__.RAST.CDS.2692 or (Proteus_vulgaris_KCTC_2579__.RAST.CDS.1165 and Proteus_vulgaris_KCTC_2579__.RAST.CDS.2448)

114. isohexadecanoyl-1-acylglycerol-3-phosphate O-acyltransferase, EC 2.3.1.51
   1-isohexadecanoyl-sn-glycerol 3-phosphate (14-methyl-pentadecanoyl, iso-C16) + fa6coa,Iso-C16:0 CoA Isohexadecanoyl-CoA → Coenzyme A + proton + 1,2-diisohexadecanoyl-sn-glycerol 3-phosphate (14-methyl-pentadecanoyl, iso-C16)  (cytoplasm)
   Genes: Proteus_vulgaris_KCTC_2579__.RAST.CDS.2427 or Proteus_vulgaris_KCTC_2579__.RAST.CDS.1817

115. isohexadecanoyl-phosphatidate cytidylyltransferase, EC 2.7.7.41
   CTP + proton + 1,2-diisohexadecanoyl-sn-glycerol 3-phosphate (14-methyl-pentadecanoyl, iso-C16) → CDP-1,2-diisohexadecanoylglycerol (14-methyl-pentadecanoyl, iso-C16) + Diphosphate  (cytoplasm)
   Genes: Proteus_vulgaris_KCTC_2579__.RAST.CDS.1818 or Proteus_vulgaris_KCTC_2579__.RAST.CDS.2365

116. isohexadecanoyl-CDPdiacylglycerolsn-glycerol-3-phosphate 3-phosphatidyltransferase, EC 2.7.8.5
   CDP-1,2-diisohexadecanoylglycerol (14-methyl-pentadecanoyl, iso-C16) + Glycerol 3-phosphate → CMP + proton + Phosphatidylglycerophosphate (14-methylpentadecanoyl, iso-C16)  (cytoplasm)
   Genes: Proteus_vulgaris_KCTC_2579__.RAST.CDS.1816 or Proteus_vulgaris_KCTC_2579__.RAST.CDS.490 or Proteus_vulgaris_KCTC_2579__.RAST.CDS.14

117. isohexadecanoyl-Phosphatidylglycerophosphate phosphohydrolase, EC 3.1.3.27
   Water + Phosphatidylglycerophosphate (14-methylpentadecanoyl, iso-C16) → Phosphatidylglycerol (14-methylpentadecanoyl, iso-C16) + hydrogenphosphate  (cytoplasm)
   Genes: Proteus_vulgaris_KCTC_2579__.RAST.CDS.857

118. isohexadecanoyl-CDPdiacylglycerol-serine O-phosphatidyltransferase, EC 2.7.8.8
   CDP-1,2-diisohexadecanoylglycerol (14-methyl-pentadecanoyl, iso-C16) + L-serine → CMP + proton + Phosphatidylserine (14-methyl-pentadecanoyl, iso-C16)  (cytoplasm)
   Genes: Proteus_vulgaris_KCTC_2579__.RAST.CDS.2

119. isohexadecanoyl-phosphatidylserine decarboxylase, EC 4.1.1.65
   proton + Phosphatidylserine (14-methyl-pentadecanoyl, iso-C16) → Carbon dioxide + Phosphatidylethanolamine (14-methyl-pentadecanoyl, iso-C16)  (cytoplasm)
   Genes: Proteus_vulgaris_KCTC_2579__.RAST.CDS.3277

120. isoheptadecanoyl-glycerol-3-phosphate O-acyltransferase, EC 2.3.1.15
   Glycerol 3-phosphate + fa11coa, Iso-C17:0 CoA Isoheptadecanoyl-CoA → 1-isoheptadecanoyl-sn-glycerol 3-phosphate (15-methyl-hexadecanoyl, iso-C17) + Coenzyme A  (cytoplasm)
   Genes: Proteus_vulgaris_KCTC_2579__.RAST.CDS.2692 or (Proteus_vulgaris_KCTC_2579__.RAST.CDS.2448 and Proteus_vulgaris_KCTC_2579__.RAST.CDS.1165)

121. isoheptadecanoyl-1-acylglycerol-3-phosphate O-acyltransferase, EC 2.3.1.51
   1-isoheptadecanoyl-sn-glycerol 3-phosphate (15-methyl-hexadecanoyl, iso-C17) + fa11coa, Iso-C17:0 CoA Isoheptadecanoyl-CoA → Coenzyme A + 1,2-diisoheptadecanoyl-sn-glycerol 3-phosphate (15-methyl-hexadecanoyl, iso-C17)  (cytoplasm)
   Genes: Proteus_vulgaris_KCTC_2579__.RAST.CDS.1817 or Proteus_vulgaris_KCTC_2579__.RAST.CDS.2427

122. isoheptadecanoyl-phosphatidate cytidylyltransferase, EC 2.7.7.41
   CTP + proton + 1,2-diisoheptadecanoyl-sn-glycerol 3-phosphate (15-methyl-hexadecanoyl, iso-C17) → CDP-1,2-diisoheptadecanoylglycerol (15-methyl-hexadecanoyl, iso-C17) + Diphosphate  (cytoplasm)
   Genes: Proteus_vulgaris_KCTC_2579__.RAST.CDS.1818 or Proteus_vulgaris_KCTC_2579__.RAST.CDS.2365

123. isoheptadecanoyl-CDPdiacylglycerolsn-glycerol-3-phosphate 3-phosphatidyltransferase, EC 2.7.8.5
   CDP-1,2-diisoheptadecanoylglycerol (15-methyl-hexadecanoyl, iso-C17) + Glycerol 3-phosphate → CMP + proton + Phosphatidylglycerophosphate (15-methyl-hexadecanoyl, iso-C17)  (cytoplasm)
   Genes: Proteus_vulgaris_KCTC_2579__.RAST.CDS.1816 or Proteus_vulgaris_KCTC_2579__.RAST.CDS.490 or Proteus_vulgaris_KCTC_2579__.RAST.CDS.14

124. isoheptadecanoyl-Phosphatidylglycerophosphate phosphohydrolase, EC 3.1.3.27
   Water + Phosphatidylglycerophosphate (15-methyl-hexadecanoyl, iso-C17) → Phosphatidylglycerol (15-methyl-hexadecanoyl, iso-C17) + hydrogenphosphate  (cytoplasm)
   Genes: Proteus_vulgaris_KCTC_2579__.RAST.CDS.857

125. isoheptadecanoyl-CDPdiacylglycerol-serine O-phosphatidyltransferase, EC 2.7.8.8
   CDP-1,2-diisoheptadecanoylglycerol (15-methyl-hexadecanoyl, iso-C17) + L-serine → CMP + proton + Phosphatidylserine (15-methyl-hexadecanoyl, iso-C17)  (cytoplasm)
   Genes: Proteus_vulgaris_KCTC_2579__.RAST.CDS.2

126. isoheptadecanoyl-phosphatidylserine decarboxylase, EC 4.1.1.65
   proton + Phosphatidylserine (15-methyl-hexadecanoyl, iso-C17) → Carbon dioxide + Phosphatidylethanolamine (15-methyl-hexadecanoyl, iso-C17)  (cytoplasm)
   Genes: Proteus_vulgaris_KCTC_2579__.RAST.CDS.3277

127. glycerol-3-phosphate dehydrogenase (NADP), EC 1.1.1.94
   Glycerol 3-phosphate + Nicotinamide adenine dinucleotide phosphate → Dihydroxyacetone phosphate + proton + Nicotinamide adenine dinucleotide phosphate - reduced  (cytoplasm)
   Genes: Proteus_vulgaris_KCTC_2579__.RAST.CDS.3089

128. glycerol-3-phosphate dehydrogenase (ubiquinone-8), EC 1.1.99.5
   Glycerol 3-phosphate + Ubiquinone-8 → Dihydroxyacetone phosphate + Ubiquinol-8  (cytoplasm)
   Genes: Proteus_vulgaris_KCTC_2579__.RAST.CDS.2832 or (Proteus_vulgaris_KCTC_2579__.RAST.CDS.1917 and Proteus_vulgaris_KCTC_2579__.RAST.CDS.1916)

129. glycerol-3-phosphate dehydrogenase (menaquinone-8), EC 1.1.99.5
   Glycerol 3-phosphate + Menaquinone 8 → Dihydroxyacetone phosphate + Menaquinol 8  (cytoplasm)
   Genes: Proteus_vulgaris_KCTC_2579__.RAST.CDS.2832 or (Proteus_vulgaris_KCTC_2579__.RAST.CDS.1917 and Proteus_vulgaris_KCTC_2579__.RAST.CDS.1916)

130. glycerol-3-phosphate dehydrogenase (demethylmenaquinone-8), EC 1.1.99.5
   2-Demethylmenaquinone 8 + Glycerol 3-phosphate → 2-Demethylmenaquinol 8 + Dihydroxyacetone phosphate  (cytoplasm)
   Genes: Proteus_vulgaris_KCTC_2579__.RAST.CDS.2832 or (Proteus_vulgaris_KCTC_2579__.RAST.CDS.1916 and Proteus_vulgaris_KCTC_2579__.RAST.CDS.1917)

131. glycerol 3 phosphate dehydrogenase FAD irreversible
   Flavin adenine dinucleotide oxidized + Glycerol 3-phosphate → Dihydroxyacetone phosphate + Flavin adenine dinucleotide reduced  (cytoplasm)
   Genes: Proteus_vulgaris_KCTC_2579__.RAST.CDS.1917 or Proteus_vulgaris_KCTC_2579__.RAST.CDS.2832 or Proteus_vulgaris_KCTC_2579__.RAST.CDS.1916

132. Phosphatidylserine syntase (n-C14:0), EC 2.7.8.8
   CDP-1,2-ditetradecanoylglycerol + L-serine → CMP + proton + phosphatidylserine (ditetradecanoyl, n-C14:0)  (cytoplasm)
   Genes: Proteus_vulgaris_KCTC_2579__.RAST.CDS.2

133. Phosphatidylserine decarboxylase (n-C14:0), EC 4.1.1.65
   proton + phosphatidylserine (ditetradecanoyl, n-C14:0) → Carbon dioxide + phosphatidylethanolamine (ditetradecanoyl, n-C14:0)  (cytoplasm)
   Genes: Proteus_vulgaris_KCTC_2579__.RAST.CDS.3277

134. diacylglycerol kinase (n-C12:0), EC 2.7.1.107
   1,2-Diacyl-sn-glycerol (didodecanoyl, n-C12:0) + ATP → ADP + proton + 1,2-didodecanoyl-sn-glycerol 3-phosphate  (cytoplasm)
   Genes: Proteus_vulgaris_KCTC_2579__.RAST.CDS.2691

135. diacylglycerol kinase (n-C14:0), EC 2.7.1.107
   1,2-Diacyl-sn-glycerol (ditetradecanoyl, n-C14:0) + ATP → ADP + proton + 1,2-ditetradecanoyl-sn-glycerol 3-phosphate  (cytoplasm)
   Genes: Proteus_vulgaris_KCTC_2579__.RAST.CDS.2691

136. diacylglycerol kinase (n-C14:1), EC 2.7.1.107
   1,2-Diacyl-sn-glycerol (ditetradec-7-enoyl, n-C14:1) + ATP → ADP + proton + 1,2-ditetradec-7-enoyl-sn-glycerol 3-phosphate  (cytoplasm)
   Genes: Proteus_vulgaris_KCTC_2579__.RAST.CDS.2691

137. diacylglycerol kinase (n-C16:0), EC 2.7.1.107
   1,2-Diacyl-sn-glycerol (dihexadecanoyl, n-C16:0) + ATP → ADP + proton + 1,2-dihexadecanoyl-sn-glycerol 3-phosphate  (cytoplasm)
   Genes: Proteus_vulgaris_KCTC_2579__.RAST.CDS.2691

138. diacylglycerol kinase (n-C16:1), EC 2.7.1.107
   1,2-Diacyl-sn-glycerol (dihexadec-9-enoyl, n-C16:1) + ATP → ADP + proton + 1,2-dihexadec-9-enoyl-sn-glycerol 3-phosphate  (cytoplasm)
   Genes: Proteus_vulgaris_KCTC_2579__.RAST.CDS.2691

139. diacylglycerol kinase (n-C18:0), EC 2.7.1.107
   1,2-Diacyl-sn-glycerol (dioctadecanoyl, n-C18:0) + ATP → ADP + proton + 1,2-dioctadecanoyl-sn-glycerol 3-phosphate  (cytoplasm)
   Genes: Proteus_vulgaris_KCTC_2579__.RAST.CDS.2691

140. diacylglycerol kinase (n-C18:1), EC 2.7.1.107
   1,2-Diacyl-sn-glycerol (dioctadec-11-enoyl, n-C18:1) + ATP → ADP + proton + 1,2-dioctadec-11-enoyl-sn-glycerol 3-phosphate  (cytoplasm)
   Genes: Proteus_vulgaris_KCTC_2579__.RAST.CDS.2691

141. Glycerophosphodiester Phosphodiesterase (Glycerophosphocholine), EC 3.1.4.2, 3.1.4.46
   sn-Glycero-3-phosphocholine + Water → Choline + Glycerol 3-phosphate + proton  (cytoplasm)
   Genes: Proteus_vulgaris_KCTC_2579__.RAST.CDS.1941 or Proteus_vulgaris_KCTC_2579__.RAST.CDS.1914

142. anteisoheptadecanoyl-Diacylglycerol kinase, EC 2.7.1.107
   1,2-Dianteisoheptadecanoyl-sn-glycerol + ATP → ADP + proton + 1,2-dianteisoheptadecanoyl-sn-glycerol 3-phosphate (14-methyl-hexadecanoyl, anteiso-C17)  (cytoplasm)
   Genes: Proteus_vulgaris_KCTC_2579__.RAST.CDS.2691

143. anteisopentadecanoyl-Diacylglycerol kinase, EC 2.7.1.107
   1,2-Dianteisopentadecanoyl-sn-glycerol + ATP → ADP + proton + 1,2-dianteisopentadecanoyl-sn-glycerol 3-phosphate (12-methyl-tetradecanoyl, anteiso-C15)  (cytoplasm)
   Genes: Proteus_vulgaris_KCTC_2579__.RAST.CDS.2691

144. isoheptadecanoyl-Diacylglycerol kinase, EC 2.7.1.107
   1,2-Diisoheptadecanoyl-sn-glycerol + ATP → ADP + proton + 1,2-diisoheptadecanoyl-sn-glycerol 3-phosphate (15-methyl-hexadecanoyl, iso-C17)  (cytoplasm)
   Genes: Proteus_vulgaris_KCTC_2579__.RAST.CDS.2691

145. isohexadecanoyl-Diacylglycerol kinase, EC 2.7.1.107
   1,2-Diisohexadecanoyl-sn-glycerol + ATP → ADP + proton + 1,2-diisohexadecanoyl-sn-glycerol 3-phosphate (14-methyl-pentadecanoyl, iso-C16)  (cytoplasm)
   Genes: Proteus_vulgaris_KCTC_2579__.RAST.CDS.2691

146. isopentadecanoyl-Diacylglycerol kinase, EC 2.7.1.107
   1,2-Diisopentadecanoyl-sn-glycerol + ATP → ADP + proton + 1,2-diisopentadecanoyl-sn-glycerol 3-phosphate (13-methyl-tetradecanoyl, iso-C15)  (cytoplasm)
   Genes: Proteus_vulgaris_KCTC_2579__.RAST.CDS.2691

147. isotetradecanoyl-Diacylglycerol kinase, EC 2.7.1.107
   1,2-Diisotetradecanoyl-sn-glycerol + ATP → ADP + proton + 1,2-diisotetradecanoyl-sn-glycerol 3-phosphate (12-methyl-tridecanoyl, iso-C14)  (cytoplasm)
   Genes: Proteus_vulgaris_KCTC_2579__.RAST.CDS.2691

148. Lysophospholipase L1 (2-acylglycerophosphoethanolamine, n-C12:0), EC 3.1.1.5
   1-Acyl-sn-glycero-3-phosphoethanolamine (n-C12:0) + Water → laurate + sn-Glycero-3-phosphoethanolamine + proton  (cytoplasm)
   Genes: Proteus_vulgaris_KCTC_2579__.RAST.CDS.3286

149. Glycerophosphodiester phosphodiesterase (Glycerophosphoethanolamine), EC 3.1.4.46
   sn-Glycero-3-phosphoethanolamine + Water → Ethanolamine + Glycerol 3-phosphate + proton  (cytoplasm)
   Genes: Proteus_vulgaris_KCTC_2579__.RAST.CDS.1941 or Proteus_vulgaris_KCTC_2579__.RAST.CDS.1914

150. Lysophospholipase L1 (2-acylglycerophosphoethanolamine, n-C14:0), EC 3.1.1.5
   1-Acyl-sn-glycero-3-phosphoethanolamine (n-C14:0) + Water → sn-Glycero-3-phosphoethanolamine + proton + tetradecanoate (n-C14:0)  (cytoplasm)
   Genes: Proteus_vulgaris_KCTC_2579__.RAST.CDS.3286

151. Lysophospholipase L1 (2-acylglycerophosphoethanolamine, n-C14:1), EC 3.1.1.5
   1-Acyl-sn-glycero-3-phosphoethanolamine (n-C14:1) + Water → sn-Glycero-3-phosphoethanolamine + proton + tetradecenoate (n-C14:1)  (cytoplasm)
   Genes: Proteus_vulgaris_KCTC_2579__.RAST.CDS.3286

152. Lysophospholipase L1 (2-acylglycerophosphoethanolamine, n-C16:0), EC 3.1.1.5
   1-Acyl-sn-glycero-3-phosphoethanolamine (n-C16:0) + Water → sn-Glycero-3-phosphoethanolamine + proton + Hexadecanoate (n-C16:0)  (cytoplasm)
   Genes: Proteus_vulgaris_KCTC_2579__.RAST.CDS.3286

153. Lysophospholipase L1 (2-acylglycerophosphoethanolamine, n-C16:1), EC 3.1.1.5
   1-Acyl-sn-glycero-3-phosphoethanolamine (n-C16:1) + Water → sn-Glycero-3-phosphoethanolamine + proton + Hexadecenoate (n-C16:1)  (cytoplasm)
   Genes: Proteus_vulgaris_KCTC_2579__.RAST.CDS.3286

154. Lysophospholipase L1 (2-acylglycerophosphoethanolamine, n-C18:0), EC 3.1.1.5
   1-Acyl-sn-glycero-3-phosphoethanolamine (n-C18:0) + Water → sn-Glycero-3-phosphoethanolamine + proton + octadecanoate (n-C18:0)  (cytoplasm)
   Genes: Proteus_vulgaris_KCTC_2579__.RAST.CDS.3286

155. Lysophospholipase L1 (2-acylglycerophosphoethanolamine, n-C18:1), EC 3.1.1.5
   1-Acyl-sn-glycero-3-phosphoethanolamine (n-C18:1) + Water → sn-Glycero-3-phosphoethanolamine + proton + octadecenoate (n-C18:1)  (cytoplasm)
   Genes: Proteus_vulgaris_KCTC_2579__.RAST.CDS.3286

156. Lysophospholipase L1 (2-acylglycerophosphoglycerol, n-C12:0), EC 3.1.1.5
   1-Acyl-sn-glycero-3-phosphoglycerol (n-C12:0) + Water → laurate + Glycerophosphoglycerol + proton  (cytoplasm)
   Genes: Proteus_vulgaris_KCTC_2579__.RAST.CDS.3286

157. Glycerophosphodiester phosphodiesterase (Glycerophosphoglycerol), EC 3.1.4.46
   Glycerophosphoglycerol + Water → Glycerol 3-phosphate + Glycerol + proton  (cytoplasm)
   Genes: Proteus_vulgaris_KCTC_2579__.RAST.CDS.1941 or Proteus_vulgaris_KCTC_2579__.RAST.CDS.1914

158. Lysophospholipase L1 (2-acylglycerophosphoglycerol, n-C14:0), EC 3.1.1.5
   1-Acyl-sn-glycero-3-phosphoglycerol (n-C14:0) + Water → Glycerophosphoglycerol + proton + tetradecanoate (n-C14:0)  (cytoplasm)
   Genes: Proteus_vulgaris_KCTC_2579__.RAST.CDS.3286

159. Lysophospholipase L1 (2-acylglycerophosphoglycerol, n-C14:1), EC 3.1.1.5
   1-Acyl-sn-glycero-3-phosphoglycerol (n-C14:1) + Water → Glycerophosphoglycerol + proton + tetradecenoate (n-C14:1)  (cytoplasm)
   Genes: Proteus_vulgaris_KCTC_2579__.RAST.CDS.3286

160. Lysophospholipase L1 (2-acylglycerophosphoglycerol, n-C16:0), EC 3.1.1.5
   1-Acyl-sn-glycero-3-phosphoglycerol (n-C16:0) + Water → Glycerophosphoglycerol + proton + Hexadecanoate (n-C16:0)  (cytoplasm)
   Genes: Proteus_vulgaris_KCTC_2579__.RAST.CDS.3286

161. Lysophospholipase L1 (2-acylglycerophosphoglycerol, n-C16:1), EC 3.1.1.5
   1-Acyl-sn-glycero-3-phosphoglycerol (n-C16:1) + Water → Glycerophosphoglycerol + proton + Hexadecenoate (n-C16:1)  (cytoplasm)
   Genes: Proteus_vulgaris_KCTC_2579__.RAST.CDS.3286

162. Lysophospholipase L1 (2-acylglycerophosphoglycerol, n-C18:0), EC 3.1.1.5
   1-Acyl-sn-glycero-3-phosphoglycerol (n-C18:0) + Water → Glycerophosphoglycerol + proton + octadecanoate (n-C18:0)  (cytoplasm)
   Genes: Proteus_vulgaris_KCTC_2579__.RAST.CDS.3286

163. Lysophospholipase L1 (2-acylglycerophosphoglycerol, n-C18:1), EC 3.1.1.5
   1-Acyl-sn-glycero-3-phosphoglycerol (n-C18:1) + Water → Glycerophosphoglycerol + proton + octadecenoate (n-C18:1)  (cytoplasm)
   Genes: Proteus_vulgaris_KCTC_2579__.RAST.CDS.3286

164. Lysophospholipase L2 (2-acylglycerophosphotidate, n-C12:0), EC 3.1.1.5
   2-dodecanoyl-sn-glycerol 3-phosphate + Water → laurate + Glycerol 3-phosphate + 2 proton  (cytoplasm)
   Genes: Proteus_vulgaris_KCTC_2579__.RAST.CDS.3286

165. Lysophospholipase L2 (2-acylglycerophosphotidate, n-C14:0), EC 3.1.1.5
   2-tetradecanoyl-sn-glycerol 3-phosphate + Water → Glycerol 3-phosphate + 2 proton + tetradecanoate (n-C14:0)  (cytoplasm)
   Genes: Proteus_vulgaris_KCTC_2579__.RAST.CDS.3286

166. Lysophospholipase L2 (2-acylglycerophosphotidate, n-C14:1), EC 3.1.1.5
   2-tetradec-7-enoyl-sn-glycerol 3-phosphate + Water → Glycerol 3-phosphate + 2 proton + tetradecenoate (n-C14:1)  (cytoplasm)
   Genes: Proteus_vulgaris_KCTC_2579__.RAST.CDS.3286

167. Lysophospholipase L2 (2-acylglycerophosphotidate, n-C16:0), EC 3.1.1.5
   2-hexadecanoyl-sn-glycerol 3-phosphate + Water → Glycerol 3-phosphate + 2 proton + Hexadecanoate (n-C16:0)  (cytoplasm)
   Genes: Proteus_vulgaris_KCTC_2579__.RAST.CDS.3286

168. Lysophospholipase L2 (2-acylglycerophosphotidate, n-C16:1), EC 3.1.1.5
   2-hexadec-9-enoyl-sn-glycerol 3-phosphate + Water → Glycerol 3-phosphate + 2 proton + Hexadecenoate (n-C16:1)  (cytoplasm)
   Genes: Proteus_vulgaris_KCTC_2579__.RAST.CDS.3286

169. Lysophospholipase L2 (2-acylglycerophosphotidate, n-C18:0), EC 3.1.1.5
   2-octadecanoyl-sn-glycerol 3-phosphate + Water → Glycerol 3-phosphate + 2 proton + octadecanoate (n-C18:0)  (cytoplasm)
   Genes: Proteus_vulgaris_KCTC_2579__.RAST.CDS.3286

170. Lysophospholipase L2 (2-acylglycerophosphotidate, n-C18:1), EC 3.1.1.5
   2-octadec-11-enoyl-sn-glycerol 3-phosphate + Water → Glycerol 3-phosphate + 2 proton + octadecenoate (n-C18:1)  (cytoplasm)
   Genes: Proteus_vulgaris_KCTC_2579__.RAST.CDS.3286

171. Lysophospholipase L2 (2-acylglycerophosphoethanolamine, n-C12:0), EC 3.1.1.5
   2-Acyl-sn-glycero-3-phosphoethanolamine (n-C12:0) + Water → laurate + sn-Glycero-3-phosphoethanolamine + proton  (cytoplasm)
   Genes: Proteus_vulgaris_KCTC_2579__.RAST.CDS.3286

172. Lysophospholipase L2 (2-acylglycerophosphoethanolamine, n-C14:0), EC 3.1.1.5
   2-Acyl-sn-glycero-3-phosphoethanolamine (n-C14:0) + Water → sn-Glycero-3-phosphoethanolamine + proton + tetradecanoate (n-C14:0)  (cytoplasm)
   Genes: Proteus_vulgaris_KCTC_2579__.RAST.CDS.3286

173. Lysophospholipase L2 (2-acylglycerophosphoethanolamine, n-C14:1), EC 3.1.1.5
   2-Acyl-sn-glycero-3-phosphoethanolamine (n-C14:1) + Water → sn-Glycero-3-phosphoethanolamine + proton + tetradecenoate (n-C14:1)  (cytoplasm)
   Genes: Proteus_vulgaris_KCTC_2579__.RAST.CDS.3286

174. Lysophospholipase L2 (2-acylglycerophosphoethanolamine, n-C16:0), EC 3.1.1.5
   2-Acyl-sn-glycero-3-phosphoethanolamine (n-C16:0) + Water → sn-Glycero-3-phosphoethanolamine + proton + Hexadecanoate (n-C16:0)  (cytoplasm)
   Genes: Proteus_vulgaris_KCTC_2579__.RAST.CDS.3286

175. Lysophospholipase L2 (2-acylglycerophosphoethanolamine, n-C16:1), EC 3.1.1.5
   2-Acyl-sn-glycero-3-phosphoethanolamine (n-C16:1) + Water → sn-Glycero-3-phosphoethanolamine + proton + Hexadecenoate (n-C16:1)  (cytoplasm)
   Genes: Proteus_vulgaris_KCTC_2579__.RAST.CDS.3286

176. Lysophospholipase L2 (2-acylglycerophosphoethanolamine, n-C18:0), EC 3.1.1.5
   2-Acyl-sn-glycero-3-phosphoethanolamine (n-C18:0) + Water → sn-Glycero-3-phosphoethanolamine + proton + octadecanoate (n-C18:0)  (cytoplasm)
   Genes: Proteus_vulgaris_KCTC_2579__.RAST.CDS.3286

177. Lysophospholipase L2 (2-acylglycerophosphoethanolamine, n-C18:1), EC 3.1.1.5
   2-Acyl-sn-glycero-3-phosphoethanolamine (n-C18:1) + Water → sn-Glycero-3-phosphoethanolamine + proton + octadecenoate (n-C18:1)  (cytoplasm)
   Genes: Proteus_vulgaris_KCTC_2579__.RAST.CDS.3286

178. Lysophospholipase L2 (2-acylglycerophosphoglycerol, n-C12:0), EC 3.1.1.5
   2-Acyl-sn-glycero-3-phosphoglycerol (n-C12:0) + Water → laurate + Glycerophosphoglycerol + proton  (cytoplasm)
   Genes: Proteus_vulgaris_KCTC_2579__.RAST.CDS.3286

179. Lysophospholipase L2 (2-acylglycerophosphoglycerol, n-C14:0), EC 3.1.1.5
   2-Acyl-sn-glycero-3-phosphoglycerol (n-C14:0) + Water → Glycerophosphoglycerol + proton + tetradecanoate (n-C14:0)  (cytoplasm)
   Genes: Proteus_vulgaris_KCTC_2579__.RAST.CDS.3286

180. Lysophospholipase L2 (2-acylglycerophosphoglycerol, n-C14:1), EC 3.1.1.5
   2-Acyl-sn-glycero-3-phosphoglycerol (n-C14:1) + Water → Glycerophosphoglycerol + proton + tetradecenoate (n-C14:1)  (cytoplasm)
   Genes: Proteus_vulgaris_KCTC_2579__.RAST.CDS.3286

181. Lysophospholipase L2 (2-acylglycerophosphoglycerol, n-C16:0), EC 3.1.1.5
   2-Acyl-sn-glycero-3-phosphoglycerol (n-C16:0) + Water → Glycerophosphoglycerol + proton + Hexadecanoate (n-C16:0)  (cytoplasm)
   Genes: Proteus_vulgaris_KCTC_2579__.RAST.CDS.3286

182. Lysophospholipase L2 (2-acylglycerophosphoglycerol, n-C16:1), EC 3.1.1.5
   2-Acyl-sn-glycero-3-phosphoglycerol (n-C16:1) + Water → Glycerophosphoglycerol + proton + Hexadecenoate (n-C16:1)  (cytoplasm)
   Genes: Proteus_vulgaris_KCTC_2579__.RAST.CDS.3286

183. Lysophospholipase L2 (2-acylglycerophosphoglycerol, n-C18:0), EC 3.1.1.5
   2-Acyl-sn-glycero-3-phosphoglycerol (n-C18:0) + Water → Glycerophosphoglycerol + proton + octadecanoate (n-C18:0)  (cytoplasm)
   Genes: Proteus_vulgaris_KCTC_2579__.RAST.CDS.3286

184. Lysophospholipase L2 (2-acylglycerophosphoglycerol, n-C18:1), EC 3.1.1.5
   2-Acyl-sn-glycero-3-phosphoglycerol (n-C18:1) + Water → Glycerophosphoglycerol + proton + octadecenoate (n-C18:1)  (cytoplasm)
   Genes: Proteus_vulgaris_KCTC_2579__.RAST.CDS.3286